Urea cycle in Phaeovulum vinaykumarii

Class: Nitrogen metabolism. Proteins placed by automatic annotation (unreviewed entries).

Sub-pathway: L-ornithine and urea from L-arginine
Step 1 of 1: arginase (EC 3.5.3.1). Genes: SAMN05421795_10933 (A0A1N7MRN3)
  L-arginine + H2O = urea + L-ornithine [RHEA:20569]
